EMBL GEMs Streptomyces thermovulgaris NRRL B 12375: Sulfur metabolism
Organism: Streptomyces thermovulgaris NRRL B 12375
5 reactions and 4 genes.
The model file names no subsystems; reactions are grouped by the subsystem or pathway that their identifiers have in BiGG, VMH, KEGG or MetaCyc, so a group may be only a fragment of its pathway.

1. FMNH2 dependent monooxygenase (FDMOtau)
   Reduced FMN + O2 + Taurine → Aminoacetaldehyde + FMN + H+ + H2O + Sulfite  (cytosol)
   Genes: WP_086794294.1

2. Aminoacetaldehyde oxidation (ALDD31)
   Aminoacetaldehyde + H2O + NAD+ → Glycine + 2 H+ + NADH  (cytosol)
   Genes: WP_067395227.1

3. MSHAMID
   H2O + Bimane conjugated mycothiol (mtb) → 1D-myo-inositol 2-deoxy-D-glucopyranoside + Acetyl-cystine-bimane  (cytosol)
   Genes: WP_086792289.1

4. Mycothiol synthase (MSHS)
   Acetyl-CoA + Cys-1D-myo-inositol 2-deoxy-D-glucopyranoside → CoA + Mycothiol (reduced)  (cytosol)
   Genes: WP_086792418.1

5. Metanesulfonate reductase  NADPH2 (MSULR), EC 1.8.2.2
   3 H2O + 3 NADP+ + Methanethiol ⇌ 4 H+ + Methanesulfonate + 3 NADPH  (cytosol)